L-valine biosynthesis in Alginatibacterium sediminis

Class: Amino-acid biosynthesis. Proteins placed by automatic annotation (unreviewed entries).

Sub-pathway: L-valine from pyruvate
Step 1 of 4: acetolactate synthase (EC 2.2.1.6). Genes: DBZ36_01665 (A0A420EL14), ilvN (DBZ36_01660, A0A420ELB1), DBZ36_02420 (A0A420ELG4)
  2 pyruvate + H(+) = (2S)-2-acetolactate + CO2 [RHEA:25249]
Step 2 of 4: ketol-acid reductoisomerase (NADP(+)) (EC 1.1.1.86); ketol-acid reductoisomerase [NAD(P)(+)] (EC 1.1.1.383). Genes: ilvC (DBZ36_02480, A0A420ELG3)
  (2R)-2,3-dihydroxy-3-methylbutanoate + NADP(+) = (2S)-2-acetolactate + NADPH + H(+) [RHEA:22068]
  (2R,3R)-2,3-dihydroxy-3-methylpentanoate + NADP(+) = (S)-2-ethyl-2-hydroxy-3-oxobutanoate + NADPH + H(+) [RHEA:13493]
Step 3 of 4: dihydroxy-acid dehydratase (EC 4.2.1.9). Genes: ilvD (DBZ36_02435, A0A420ELN6)
  (2R)-2,3-dihydroxy-3-methylbutanoate = 3-methyl-2-oxobutanoate + H2O [RHEA:24809]
  (2R,3R)-2,3-dihydroxy-3-methylpentanoate = (S)-3-methyl-2-oxopentanoate + H2O [RHEA:27694]
Step 4 of 4: branched-chain-amino-acid transaminase (EC 2.6.1.42). Genes: ilvE (DBZ36_02430, A0A420ELF1)
  L-valine + 2-oxoglutarate = 3-methyl-2-oxobutanoate + L-glutamate [RHEA:24813]
  L-leucine + 2-oxoglutarate = 4-methyl-2-oxopentanoate + L-glutamate [RHEA:18321]
  L-isoleucine + 2-oxoglutarate = (S)-3-methyl-2-oxopentanoate + L-glutamate [RHEA:24801]
